EMBL GEMs Arthrobacter woluwensis DSM 10495: Alanine and Aspartate Metabolism
Organism: Arthrobacter woluwensis DSM 10495
9 reactions and 10 genes.
The model file names no subsystems; reactions are grouped by the subsystem or pathway that their identifiers have in BiGG, VMH, KEGG or MetaCyc, so a group may be only a fragment of its pathway.

- L-Alanine <=> D-Alanine in the cytosol. Alanine racemase (EC 5.1.1.1), encoded by WP_082724028.1.
- D-Alanine + Flavin adenine dinucleotide oxidized + H2O => Flavin adenine dinucleotide reduced + Ammonium + Pyruvate in the cytosol. D-Amino acid dehydrogenase (EC 1.4.99.1), encoded by WP_066216555.1.
- 2-Oxoglutarate + L-Alanine <=> L-Glutamate + Pyruvate in the cytosol. L-alanine transaminase (EC 2.6.1.2), encoded by WP_066211338.1.
- 2-Oxoglutarate + L-Aspartate <=> L-Glutamate + Oxaloacetate in the cytosol. Aspartate transaminase (EC 2.6.1.1), encoded by WP_066210611.1 or WP_066211338.1 or WP_066211600.1.
- L-Alanine + Oxaloacetate <=> L-Aspartate + Pyruvate in the cytosol. E L-alanine-alpha-keto acid aminotransferase (EC 2.6.1.12), encoded by WP_066211646.1.
- L-Aspartate + ATP + L-Glutamine + H2O => AMP + L-Asparagine + L-Glutamate + H+ + Diphosphate in the cytosol. Asparagine synthase (glutamine-hydrolysing) (EC 6.3.5.4), encoded by WP_066212749.1.
- L-Aspartate + H2O + O2 => Hydrogen peroxide + Ammonium + Oxaloacetate in the cytosol. L-aspartate oxidase (EC 1.4.3.2), encoded by WP_082723997.1.
- L-Aspartate => Fumarate + Ammonium in the cytosol. L-aspartase (EC 4.3.1.1), encoded by WP_066214547.1.
- 4-Phospho-L-aspartate + H+ + Nicotinamide adenine dinucleotide phosphate - reduced => L-Aspartate 4-semialdehyde + Nicotinamide adenine dinucleotide phosphate + Phosphate in the cytosol. Aspartate semialdehyde dehydrogenase  irreversible (EC 1.2.1.11), encoded by WP_066211644.1.

Genes: WP_082724028.1, WP_066211338.1, WP_066211644.1, WP_066212749.1, WP_082723997.1, WP_066214547.1, WP_066210611.1, WP_066211600.1, WP_066211646.1, WP_066216555.1